Organism: Eucalyptus grandis
Source: MapMan bin assignment (PLAZA 5.0)

Genes assigned to this bin (1):
- LOC104432890 (receptor-like serine/threonine-protein kinase NCRK)

MapMan bin: Protein modification > phosphorylation > TKL protein kinase superfamily > RLCK-VIII receptor-like protein kinase families > receptor-like protein kinase (RLCK-VIII-sis)
Identifier: 18.4.1.38.2
Parent bin: Protein modification > phosphorylation > TKL protein kinase superfamily > RLCK-VIII receptor-like protein kinase families
